EMBL GEMs Thermanaerothrix daxensis GNS 1: Exchange and demand reactions
Organism: Thermanaerothrix daxensis GNS 1
105 reactions.

Boundary reactions, extracellular space, both ways: D-Glucose; H2O; Meso-2,6-Diaminoheptanedioate; H+; 2 Hydroxymethyl phenol; 2-Phosphoglycolate; L-Leucine; 3 Hydroxyphenylacetic acid; 4-Aminobenzoate; 4-Hydroxy-benzyl alcohol; L-Alanine; Chloride; 5-Methylthio-D-ribose; Dextrin; L-Arabinose; Acetaldehyde; Choline; Phosphate; Adenosine; Ammonium; Aminoimidazole-riboside; D-Alanyl-D-alanine; L-Cysteine; D-Alanine; L-Serine; L-Threonine; L-Arginine; Cys-Gly; Maltotriose; Fe3+; Arbutin; Ornithine; Potassium; Cellobiose; Methanol; Alpha Methyl D glucoside; Beta Methylglucoside; Benzoate; Calcium; Cellulose (n=6 repeating units); Cellulose (n=4 repeating units); Choline sulfate; Chorismate; N,N'-diacetylchitobiose; Citrate; Magnesium; Mn2+; Co2+; Zinc; Formate; CMP; CO2; P-Cresol; Cu2+; O2; L-Cystathionine; L-Glutamate; Deoxycytidine; 2-Dehydro-3-deoxy-D-gluconate; D-Lactate; Deoxyribose; Ethanolamine; Fe2+; D-Fructose; D-Glucose 1-phosphate; Alpha-D-Galactose 1-phosphate; Galactitol; D-Gluconate; D-Glucuronate; Glycerol; Hydrogen sulfide; 4-Hydroxyphenylacetate; Hydroquinone; Isocitrate; Indole 3 acetaldehyde; L-Isoleucine; Myo-Inositol; Lactose; D-Mannose 1-phosphate; Mannobiose (beta-1,4); Mannotriose (beta-1,4); Mannotetraose; Melibiose; Molybdate; Undecaprenyl diphosphate; Nicotinate; Nitrite; Phenylacetic acid; Phosphoenolpyruvate; Putrescine; Sulfate; Urate; L-Valine; Raffinose; Spermidine; D-Ribose; Salicin; D-Sorbitol; Sulfite; Sucrose; Thiamin; Trehalose; Undecaprenyl phosphate; D-Xylose.
Boundary reactions, cytosol, leaves the system: Bis-molybdopterin guanine dinucleotide.